A KEGG organism pathway
Organism: Fluviibacter phosphoraccumulans (Prokaryotes > Bacteria > Betaproteobacteria > Fluviibacter)
Genes are placed on KEGG's reference pathway by orthology. The organism may not use every step.

[Reaction sequence 1 (genes listed for only part of it)]
Step 1: GTP => Formamidopyrimidine nucleoside triphosphate. GTP + H2O <=> Formamidopyrimidine nucleoside triphosphate (R00428, EC 3.5.4.16). Catalysed by GTP cyclohydrolase IB: folE2 (SHINM1_002150).
Step 2: Formamidopyrimidine nucleoside triphosphate => 2,5-Diaminopyrimidine nucleoside triphosphate. Formamidopyrimidine nucleoside triphosphate + H2O <=> 2,5-Diaminopyrimidine nucleoside triphosphate + Formate (R05046, EC 3.5.4.16). Catalysed by GTP cyclohydrolase IB: folE2.
Step 3: 2,5-Diaminopyrimidine nucleoside triphosphate <=> 2,5-Diamino-6-(5'-triphosphoryl-3',4'-trihydroxy-2'-oxopentyl)-amino-4-oxopyrimidine (R05048, EC 3.5.4.16). Catalysed by GTP cyclohydrolase IB: folE2.
Step 4: 2,5-Diamino-6-(5'-triphosphoryl-3',4'-trihydroxy-2'-oxopentyl)-amino-4-oxopyrimidine => 7,8-Dihydroneopterin 3'-triphosphate. 7,8-Dihydroneopterin 3'-triphosphate + H2O <=> 2,5-Diamino-6-(5'-triphosphoryl-3',4'-trihydroxy-2'-oxopentyl)-amino-4-oxopyrimidine (R04639, EC 3.5.4.16). Catalysed by GTP cyclohydrolase IB: folE2.
Step 5: 7,8-Dihydroneopterin 3'-triphosphate => Dihydroneopterin phosphate. 7,8-Dihydroneopterin 3'-triphosphate + H2O <=> Dihydroneopterin phosphate + Diphosphate (R04638, EC 3.6.1.67). Catalysed by dihydroneopterin triphosphate diphosphatase: ntpA (SHINM1_001610).
Step 6: Dihydroneopterin phosphate => 7,8-Dihydroneopterin. Reaction R04621. No gene is listed for this step.
Step 7: 7,8-Dihydroneopterin => 6-(Hydroxymethyl)-7,8-dihydropterin. 7,8-Dihydroneopterin <=> Glycolaldehyde + 6-(Hydroxymethyl)-7,8-dihydropterin (R03504, EC 4.1.2.25). Catalysed by 7,8-dihydroneopterin aldolase/epimerase/oxygenase: SHINM1_001150.
Step 8: 6-(Hydroxymethyl)-7,8-dihydropterin => 6-Hydroxymethyl-7,8-dihydropterin diphosphate. ATP + 6-(Hydroxymethyl)-7,8-dihydropterin <=> AMP + 6-Hydroxymethyl-7,8-dihydropterin diphosphate (R03503, EC 2.7.6.3). Catalysed by 2-amino-4-hydroxy-6-hydroxymethyldihydropteridine diphosphokinase: folK (SHINM1_012670).
Step 9: From the product of step 7: 6-(Hydroxymethyl)-7,8-dihydropterin => Dihydropteroate. 6-(Hydroxymethyl)-7,8-dihydropterin + 4-Aminobenzoate <=> Dihydropteroate + H2O (R03066, EC 2.5.1.15). Catalysed by dihydropteroate synthase: folP (SHINM1_004720).
Step 10: From the product of step 8: 6-Hydroxymethyl-7,8-dihydropterin diphosphate => Dihydropteroate. 6-Hydroxymethyl-7,8-dihydropterin diphosphate + 4-Aminobenzoate <=> Diphosphate + Dihydropteroate (R03067, EC 2.5.1.15). Catalysed by dihydropteroate synthase: folP.
Step 11: Dihydropteroate => Dihydrofolate. ATP + Dihydropteroate + L-Glutamate <=> ADP + Orthophosphate + Dihydrofolate (R02237, EC 6.3.2.12, 6.3.2.17). Catalysed by dihydrofolate synthase / folylpolyglutamate synthase: folC (SHINM1_008500).
Step 12: Dihydrofolate <=> Tetrahydrofolate. Tetrahydrofolate + NAD+ <=> Dihydrofolate + NADH + H+ (R00936, EC 1.5.1.3). Catalysed by dihydrofolate reductase: folA (SHINM1_001330). Alternatively: Tetrahydrofolate + NADP+ <=> Dihydrofolate + NADPH + H+ (R00939, EC 1.5.1.3). Catalysed by dihydrofolate reductase: folA.

[Reaction sequence 2]
Step 1: GTP => Formamidopyrimidine nucleoside triphosphate. Reaction R00428 (folE2), as in step 1 of reaction sequence 1.
Step 2: Formamidopyrimidine nucleoside triphosphate => 2,5-Diaminopyrimidine nucleoside triphosphate. Reaction R05046 (folE2), as in step 2 of reaction sequence 1.
Step 3: 2,5-Diaminopyrimidine nucleoside triphosphate => 2,5-Diamino-6-(5'-triphosphoryl-3',4'-trihydroxy-2'-oxopentyl)-amino-4-oxopyrimidine. Reaction R05048 (folE2), as in step 3 of reaction sequence 1.
Step 4: 2,5-Diamino-6-(5'-triphosphoryl-3',4'-trihydroxy-2'-oxopentyl)-amino-4-oxopyrimidine => 7,8-Dihydroneopterin 3'-triphosphate. Reaction R04639 (folE2), as in step 4 of reaction sequence 1.
Step 5: 7,8-Dihydroneopterin 3'-triphosphate => 6-Carboxy-5,6,7,8-tetrahydropterin. 7,8-Dihydroneopterin 3'-triphosphate + H2O <=> 6-Carboxy-5,6,7,8-tetrahydropterin + Acetaldehyde + Triphosphate (R09959, EC 4.1.2.50). Catalysed by 6-pyruvoyltetrahydropterin/6-carboxytetrahydropterin synthase: SHINM1_008860.
Step 6: 6-Carboxy-5,6,7,8-tetrahydropterin => 7-Carboxy-7-carbaguanine. 6-Carboxy-5,6,7,8-tetrahydropterin <=> 7-Carboxy-7-carbaguanine + Ammonia (R10002, EC 4.3.99.3). Catalysed by 7-carboxy-7-deazaguanine synthase: queE (SHINM1_000180).
Step 7: 7-Carboxy-7-carbaguanine => 7-Cyano-7-carbaguanine. 2 ATP + Ammonia + 7-Carboxy-7-carbaguanine <=> 2 AMP + 2 Diphosphate + 7-Cyano-7-carbaguanine (R09978, EC 6.3.4.20). Catalysed by 7-cyano-7-deazaguanine synthase: queC (SHINM1_000170).
Step 8: 7-Cyano-7-carbaguanine => 7-Aminomethyl-7-carbaguanine. 7-Aminomethyl-7-carbaguanine + 2 NADP+ <=> 7-Cyano-7-carbaguanine + 2 NADPH + 2 H+ (R07605, EC 1.7.1.13). Catalysed by 7-cyano-7-deazaguanine reductase: queF (SHINM1_011430).

[Reaction sequence 3 (genes listed for only part of it)]
Step 1: GTP => (8S)-3',8-Cyclo-7,8-dihydroguanosine 5'-triphosphate. GTP + S-Adenosyl-L-methionine + Reduced acceptor <=> (8S)-3',8-Cyclo-7,8-dihydroguanosine 5'-triphosphate + 5'-Deoxyadenosine + L-Methionine + Acceptor (R09394, EC 4.1.99.22). Catalysed by GTP 3',8-cyclase: moaA (SHINM1_007060).
Step 2: (8S)-3',8-Cyclo-7,8-dihydroguanosine 5'-triphosphate => Precursor Z. (8S)-3',8-Cyclo-7,8-dihydroguanosine 5'-triphosphate + H2O <=> Precursor Z + Diphosphate (R11372, EC 4.6.1.17). Catalysed by cyclic pyranopterin monophosphate synthase: moaCB (SHINM1_007050).
Step 3: Precursor Z => Molybdopterin. Precursor Z + 2 Thiocarboxy-[sulfur-carrier protein] <=> Molybdopterin + 2 Sulfur-carrier protein (R09395, EC 2.8.1.12). Catalysed by molybdopterin synthase catalytic subunit: SHINM1_007020.
Step 4: Molybdopterin => Adenylated molybdopterin. Reaction R09726. No gene is listed for this step.
Step 5: Adenylated molybdopterin => Molybdoenzyme molybdenum cofactor. Adenylated molybdopterin + Molybdate <=> Molybdoenzyme molybdenum cofactor + AMP + H2O (R09735, EC 2.10.1.1). Catalysed by molybdopterin molybdotransferase: moeA (SHINM1_007040).

[Further reactions]
- GTP => 2,5-Diamino-6-(5-phospho-D-ribosylamino)pyrimidin-4(3H)-one. GTP + 4 H2O <=> Formate + 2,5-Diamino-6-(5-phospho-D-ribosylamino)pyrimidin-4(3H)-one + 2 Orthophosphate (R00425, EC 3.5.4.25). Catalysed by 3,4-dihydroxy 2-butanone 4-phosphate synthase / GTP cyclohydrolase II: ribB (SHINM1_021280).
- 7,8-Dihydroneopterin 3'-triphosphate => 6-Pyruvoyltetrahydropterin. 7,8-Dihydroneopterin 3'-triphosphate <=> 6-Pyruvoyltetrahydropterin + Triphosphate (R04286, EC 4.2.3.12). Catalysed by 6-pyruvoyltetrahydropterin/6-carboxytetrahydropterin synthase: SHINM1_008860.
- 7,8-Dihydroneopterin => 7,8-Dihydroxanthopterin. 7,8-Dihydroneopterin + Oxygen <=> 7,8-Dihydroxanthopterin + Formate + Glycolaldehyde (R11037, EC 1.13.11.81). Catalysed by 7,8-dihydroneopterin aldolase/epimerase/oxygenase: SHINM1_001150.
- 7,8-Dihydroneopterin <=> 7,8-Dihydromonapterin (R11073, EC 5.1.99.8). Catalysed by 7,8-dihydroneopterin aldolase/epimerase/oxygenase: SHINM1_001150.
- Dihydrofolate <=> Folate. Dihydrofolate + NAD+ <=> Folate + NADH + H+ (R02235, EC 1.5.1.3). Catalysed by dihydrofolate reductase: folA.
- Folate => Tetrahydrofolate. Tetrahydrofolate + 2 NAD+ <=> Folate + 2 NADH + 2 H+ (R00937, EC 1.5.1.3). Catalysed by dihydrofolate reductase: folA.
- Tetrahydrofolate <=> THF-L-glutamate. ATP + Tetrahydrofolate + L-Glutamate <=> ADP + Orthophosphate + THF-L-glutamate (R00942, EC 6.3.2.17). Catalysed by dihydrofolate synthase / folylpolyglutamate synthase: folC.
- Folate => Tetrahydrofolate. Tetrahydrofolate + 2 NADP+ <=> Folate + 2 NADPH + 2 H+ (R00940, EC 1.5.1.3). Catalysed by dihydrofolate reductase: folA.
- Dihydrofolate <=> Folate. Dihydrofolate + NADP+ <=> Folate + NADPH + H+ (R02236, EC 1.5.1.3). Catalysed by dihydrofolate reductase: folA.
- 7,8-Dihydrobiopterin => Tetrahydrobiopterin. Tetrahydrobiopterin + NADP+ <=> 7,8-Dihydrobiopterin + NADPH + H+ (R11765, EC 1.5.1.3, 1.5.1.33). Catalysed by dihydrofolate reductase: folA; pteridine reductase: ptr1 (SHINM1_020640).
- Molybdoenzyme molybdenum cofactor => Guanylyl molybdenum cofactor. Molybdoenzyme molybdenum cofactor + GTP <=> Guanylyl molybdenum cofactor + Diphosphate (R11581, EC 2.7.7.77). Catalysed by molybdenum cofactor guanylyltransferase: SHINM1_007010.
- Chorismate => 4-Amino-4-deoxychorismate. Chorismate + L-Glutamine <=> 4-Amino-4-deoxychorismate + L-Glutamate (R01716, EC 2.6.1.85). Catalysed by para-aminobenzoate synthetase / 4-amino-4-deoxychorismate lyase: SHINM1_016340.
- 4-Amino-4-deoxychorismate => 4-Aminobenzoate. 4-Amino-4-deoxychorismate <=> 4-Aminobenzoate + Pyruvate (R05553, EC 4.1.3.38). Catalysed by para-aminobenzoate synthetase / 4-amino-4-deoxychorismate lyase: SHINM1_016340.
- Biopterin => Tetrahydrobiopterin. Tetrahydrobiopterin + 2 NADP+ <=> Biopterin + 2 NADPH + 2 H+ (R01812, EC 1.5.1.33). Catalysed by pteridine reductase: ptr1.
- Biopterin => 7,8-Dihydrobiopterin. 7,8-Dihydrobiopterin + NADP+ <=> Biopterin + NADPH + H+ (R12644, EC 1.5.1.33). Catalysed by pteridine reductase: ptr1.
- THF-polyglutamate <=> THF-polyglutamate. ATP + THF-polyglutamate(n) + L-Glutamate <=> ADP + Orthophosphate + THF-polyglutamate(n+1) (R04241, EC 6.3.2.17). Catalysed by dihydrofolate synthase / folylpolyglutamate synthase: folC.

[Compounds on the reference map, across all species]
GTP; Tetrahydrofolate; 5-Phospho-alpha-D-ribose 1-diphosphate; 4-Hydroxybenzoate; Chorismate; Glycolaldehyde; Dihydrobiopterin; Tetrahydrobiopterin; Dihydrofolate; Folate; 4-Aminobenzoate; Sepiapterin; Dihydropteroate; 5,6,7,8-Tetrahydromethanopterin; 6-(Hydroxymethyl)-7,8-dihydropterin; 2,5-Diamino-6-(5-phospho-D-ribosylamino)pyrimidin-4(3H)-one; Pyrimidodiazepine; 7,8-Dihydrobiopterin; THF-polyglutamate; 6-Pyruvoyltetrahydropterin; 6-Lactoyl-5,6,7,8-tetrahydropterin; 6-Hydroxymethyl-7,8-dihydropterin diphosphate; 7,8-Dihydroneopterin; 7,8-Dihydroneopterin 3'-triphosphate; Formamidopyrimidine nucleoside triphosphate; 2,5-Diaminopyrimidine nucleoside triphosphate; Molybdopterin; Dihydroneopterin phosphate; Neopterin; 7,8-Dihydromethanopterin; 2,5-Diamino-6-(5'-triphosphoryl-3',4'-trihydroxy-2'-oxopentyl)-amino-4-oxopyrimidine; Biopterin; THF-L-glutamate; 4-Amino-4-deoxychorismate; 4a-Hydroxytetrahydrobiopterin; 7-Cyano-7-carbaguanine; 7-Aminomethyl-7-carbaguanine; Molybdoenzyme molybdenum cofactor; Precursor Z; Tetrahydrosarcinapterin; Adenylated molybdopterin; Guanylyl molybdenum cofactor; 6-Carboxy-5,6,7,8-tetrahydropterin; 7-Carboxy-7-carbaguanine; L-threo-Tetrahydrobiopterin; 4-(beta-D-Ribofuranosyl)aniline 5'-phosphate; N-[(7,8-Dihydropterin-6-yl)methyl]-4-(beta-D-ribofuranosyl)aniline 5'-phosphate; 7,8-Dihydroneopterin 2'-phosphate; 7,8-Dihydroneopterin 2',3'-cyclic phosphate; 5,6,7,8-Tetrahydromonapterin; 7,8-Dihydromonapterin; 7,8-Dihydroxanthopterin; 7,8-Dihydromonapterin 3'-triphosphate; 4-(beta-D-Ribofuranosyl)phenol 5'-phosphate; (8S)-3',8-Cyclo-7,8-dihydroguanosine 5'-triphosphate; Cytidylyl molybdenum cofactor; Thio-molybdenum cofactor; 6-(1'-Hydroxy-2'-oxopropyl)-tetrahydropterin

Name of this pathway: Folate biosynthesis - Fluviibacter phosphoraccumulans
KEGG pathway fpho00790
Class: Metabolism > Metabolism of cofactors and vitamins

[Modules complete in this genome]
- Tetrahydrofolate biosynthesis, GTP => THF (M00126)
- PreQ1 biosynthesis, GTP => 7-Aminomethyl-7-deazaguanine (M00988)

[Related pathways]
- Purine metabolism; Benzoate degradation; Phenylalanine, tyrosine and tryptophan biosynthesis; One carbon pool by folate; Methane metabolism
